EMBL GEMs Jonesia quinghaiensis DSM 15701: Redox Metabolism
Organism: Jonesia quinghaiensis DSM 15701
4 reactions and 6 genes.
The model file names no subsystems; reactions are grouped by the subsystem or pathway that their identifiers have in BiGG, VMH, KEGG or MetaCyc, so a group may be only a fragment of its pathway.

1. Aldehyde dehydrogenase  formaldehyde  NAD, EC 1.2.1.46
   Formaldehyde + H2O + NAD+ => Formate + 2 H+ + NADH  (cytosol)
   Genes: WP_029067888.1

2. BMNMSHS
   Mycothiol (reduced) + Bimane => 2 H+ + Bimane conjugated mycothiol (mtb)  (cytosol)

3. Cys-1D-myo-inositol 2-deoxy-D-glucopyranoside synthase
   ATP + L-Cysteine + 1D-myo-inositol 2-deoxy-D-glucopyranoside => AMP + 2 H+ + Diphosphate + Cys-1D-myo-inositol 2-deoxy-D-glucopyranoside  (cytosol)
   Genes: WP_029069611.1

4. CYTBD2
   2 H+ [cytosol] + Menaquinol 8 [cytosol] + 0.5 O2 [cytosol] => H2O [cytosol] + Menaquinone 8 [cytosol] + 2 H+ [extracellular space]
   Genes: WP_029069325.1 and WP_029069326.1 and WP_029069327.1 and WP_084618323.1

Genes: WP_029067888.1, WP_029069611.1, WP_029069325.1, WP_029069326.1, WP_029069327.1, WP_084618323.1